Pathway: beta-Lactam resistance - Lawsonibacter asaccharolyticus
KEGG pathway lasa01501
Organism: Lawsonibacter asaccharolyticus (Prokaryotes > Bacteria > Clostridia > Lawsonibacter)
Derived from the reference map by orthology, which does not show that the pathway is active here.
Class: Human Diseases > Drug resistance: antimicrobial

The beta-lactam antibiotics are the most widely used group of antibiotics, which exert their effect by interfering with the structural crosslinking of peptidoglycans in bacterial cell walls. Over the past decades, a rapid increase in the number of beta-lactam-resistant clinical isolates is observed. Bacterial resistance to beta-lactam antibiotics can be achieved by any of the following strategies: producing inactivating enzymes called beta-lactamases, altering the beta-lactam targets of penicillin-binding proteins (PBPs), reducing transport of beta-lactams into the periplasmic space via changes in porins, and using the mechanisms for exclusion of beta-lactams by way of efflux pumps. Resistance may result from intrinsic properties of organisms, through gene mutations, and through plasmid- and transposon-specified genes.

Interactions and regulation (reference wiring, genes placed by orthology):
  Key: -> activation, -| inhibition, => induced expression, =| repressed expression, --- binding, -+- dissociation, ..> indirect effect, -/- lost interaction, ... state change.
  L9O85_01440 [penP] -| beta-Lactam antibiotics
  beta-Lactam antibiotics -| L9O85_12805 [mrcA]; L9O85_13710 [mrdA]
  beta-Lactam antibiotics -> L9O85_10465 [oppA] group (L9O85_10465 [oppA], L9O85_10460 [oppB], L9O85_10455 [oppC], L9O85_10450 [oppD], L9O85_10445 [oppF]) (indirect effect)
  beta-Lactam antibiotics -> L9O85_14815 [blaR1]/L9O85_11680 [blaR1]/L9O85_14540 [blaR1]
  L9O85_14815 [blaR1]/L9O85_11680 [blaR1]/L9O85_14540 [blaR1] -| L9O85_11675 [blaI] group (L9O85_11675 [blaI], L9O85_13985 [blaI], L9O85_14535 [blaI], L9O85_02510 [blaI], L9O85_10950 [blaI], L9O85_14820 [blaI])
  L9O85_11675 [blaI] group =| L9O85_01440 [penP]
  L9O85_10465 [oppA] group -> L9O85_00130 [nagZ] (indirect effect)
  L9O85_00130 [nagZ] -| L9O85_11675 [blaI] group (indirect effect)
  L9O85_00470 [bla2]/L9O85_05935 [bla2] -| beta-Lactam antibiotics

Genes:
  L9O85_00130: beta-hexosaminidase [K01207; EC 3.2.1.52]
  L9O85_10465: peptide ABC transporter substrate-binding protein [K15580]
  L9O85_10460: ABC transporter permease [K15581]
  L9O85_10455: ABC transporter permease [K15582]
  L9O85_10450: ABC transporter ATP-binding protein [K15583]
  L9O85_10445: ATP-binding cassette domain-containing protein [K10823]
  L9O85_14815: M23/M56 family metallopeptidase [K02172]
  L9O85_11680: M56 family metallopeptidase [K02172]
  L9O85_14540: M56 family metallopeptidase [K02172]
  L9O85_11675: BlaI/MecI/CopY family transcriptional regulator [K02171]
  L9O85_13985: BlaI/MecI/CopY family transcriptional regulator [K02171]
  L9O85_14535: BlaI/MecI/CopY family transcriptional regulator [K02171]
  L9O85_02510: BlaI/MecI/CopY family transcriptional regulator [K02171]
  L9O85_10950: BlaI/MecI/CopY family transcriptional regulator [K02171]
  L9O85_14820: BlaI/MecI/CopY family transcriptional regulator [K02171]
  L9O85_01440: class A beta-lactamase-related serine hydrolase [K17836; EC 3.5.2.6]
  L9O85_12805: transglycosylase domain-containing protein [K05366; EC 2.4.99.28, 3.4.16.4]
  L9O85_13710: penicillin-binding protein [K05515; EC 3.4.16.4]
  L9O85_00470: MBL fold metallo-hydrolase [K17837; EC 3.5.2.6]
  L9O85_05935: MBL fold metallo-hydrolase [K17837; EC 3.5.2.6]

Modules complete in this genome:
  beta-Lactam resistance, Bla system (M00627)

Related pathways:
  Peptidoglycan biosynthesis
